Organism: Micromonas commoda
Source: MapMan bin assignment (PLAZA 5.0)

Genes assigned to this bin (1):
- MCO09G816

MapMan bin: Protein modification > glycosylation > N-linked glycosylation > dolichol-phosphate-linked oligosaccharide precursor assembly > ALG13-ALG14 UDP-N-acetylglucosamine transferase heterodimer > catalytic component ALG13
Identifier: 18.1.1.4.2.1
Parent bin: Protein modification > glycosylation > N-linked glycosylation > dolichol-phosphate-linked oligosaccharide precursor assembly > ALG13-ALG14 UDP-N-acetylglucosamine transferase heterodimer
